EMBL GEMs Luteipulveratus halotolerans C296001: genome-scale metabolic model of Luteipulveratus halotolerans C296001
Built automatically with CarveMe from the RefSeq genome (Machado et al. 2018, PMID 30192979).

The model has 1526 reactions, 1091 metabolites and 785 genes. Metabolites by compartment: cytosol 758, periplasm 184, extracellular space 149.
The model file names no subsystems; reactions are grouped by the subsystem or pathway that their identifiers have in BiGG, VMH, KEGG or MetaCyc, so a group may be only a fragment of its pathway.

Subsystems (reactions, genes):
- Exchange and demand reactions: 150, 0
- Cofactor and Prosthetic Group Biosynthesis: 124, 111
- Transport, Inner Membrane: 122, 47
- Nucleotide Salvage Pathway: 106, 53
- Cell Envelope Biosynthesis: 100, 45
- Transport, Outer Membrane Porin: 88, 5
- Alternate Carbon Metabolism: 72, 65
- Transport: 62, 56
- Glycerophospholipid metabolism: 52, 16
- Membrane Lipid Metabolism: 52, 25
- Transport, extracellular: 37, 20
- Inorganic Ion Transport and Metabolism: 35, 16
- Arginine and proline metabolism: 31, 30
- Murein Recycling: 22, 9
- Glycolysis / Gluconeogenesis: 22, 33
- Purine and Pyrimidine Biosynthesis: 21, 24
- Tyrosine, Tryptophan, and Phenylalanine Metabolism: 21, 20
- Methionine Metabolism: 20, 15
- Oxidative Phosphorylation: 19, 31
- Valine, leucine, and isoleucine metabolism: 18, 14
- Reactions with no subsystem: 18, 14
- Histidine metabolism: 15, 14
- Folate Metabolism: 15, 11
- Threonine and Lysine Metabolism: 13, 16
- Cysteine Metabolism: 12, 14
- Glycine and Serine Metabolism: 10, 10
- Murein Biosynthesis: 10, 4
- Transport, Outer Membrane: 9, 2
- Citric Acid Cycle: 9, 12
- Redox Metabolism: 8, 8
- Fatty Acid Metabolism: 8, 7
- Pentose phosphate pathway: 8, 7
- Anaplerotic Reactions: 8, 9
- Pyruvate metabolism: 7, 8
- Alanine and Aspartate Metabolism: 7, 9
- Nitrogen metabolism: 7, 2
- Tyrosine metabolism: 6, 4
- PHAs Metabolism: 6, 1
- Aromatic Compounds Degradation, B Ketoadipate pathway: 6, 1
- Carbohydrates and related molecules: 6, 2
- Sulfur metabolism: 6, 4
- Lysine metabolism: 6, 5
- 4 hydroxyphenylacetate catabolism: 5, 3
- Nucleotides and nucleic acids: 5, 2
- Lipids: 5, 4
- Polyprenyl Metabolism: 5, 2
- Valine, leucine and isoleucine degradation: 5, 3
- Central Metabolism: 5, 9
- TCA cycle: 4, 5
- Methylglyoxal Metabolism: 4, 7
- Membrane bioenergetics: 4, 6
- Glutamate metabolism: 4, 6
- Glycine, serine, alanine, and threonine metabolism: 4, 4
- Lipopolysaccharide Biosynthesis / Recycling: 4, 0
- Fatty Acid Degradation: 3, 6
- Vitamins and Cofactor Biosynthesis: 3, 3
- Propanoate metabolism: 3, 6
- Nucleotide Metabolism: 3, 3
- Amino Acid Metabolism: 3, 5
- Pyrimidine metabolism: 3, 3
- Fatty acid activation: 3, 5
- Energy Metabolism: 3, 4
- Phosphate and sulfur: 3, 1
- Galactose metabolism: 3, 0
- Glyoxylate Metabolism: 3, 4
- NAD Metabolism: 3, 2
- Aromatic Acid Breakdown: 2, 3
- Nucleotides: 2, 3
- Purine synthesis: 2, 1
- Glycerolipid metabolism: 2, 3
- cyanophycin metabolism: 2, 2
- Riboflavin metabolism: 2, 2
- Fructose and mannose metabolism: 2, 2
- Amino acids and related molecules: 2, 2
- Glyoxylate and dicarboxylate metabolism: 2, 7
- Channel-type facilitator: 2, 5
- Sugar Metabolism: 2, 2
- Biomass and maintenance functions: 2, 3
- Gluconeogenesis: 2, 4
- Respiration: 2, 2
- Cofactor Metabolism: 2, 2
- Aromatic Compound degradation: 2, 1
- Benzoate degradation: 1, 1
- Urea cycle and metabolism of amino groups: 1, 1
- Aminosugars metabolism: 1, 1
- Coenzymes and prosthetic groups: 1, 1
- IMP Biosynthesis: 1, 3
- Ubiquinone Biosynthesis: 1, 1
- Folate biosynthesis: 1, 1
- UTP/CTP de novo Synthesis: 1, 1
- Methane metabolism: 1, 0
- Respiratory chain: 1, 2
- Glycine, serine and threonine metabolism: 1, 1
- One carbon pool by folate: 1, 1
- Glutathione metabolism: 1, 2
- Butanoate metabolism: 1, 2
- Terpenoid backbone biosynthesis: 1, 1
- Starch and sucrose metabolism: 1, 1
- Inositol phosphate metabolism: 1, 1
- 1 2 Propanediol Catabolism: 1, 1
- Inositol Metabolism: 1, 1
- Nicotinate and nicotinamide metabolism: 1, 1
- Purine metabolism: 1, 1
- Other: 1, 0
- Nitrite metabolism: 1, 1
- Photorespiration/Glyoxylate Degredation: 1, 0
- CoA Biosynthesis: 1, 1
- Vitamin B6 metabolism: 1, 1
- Oxidoreduction of electron transfer metabolites: 1, 1
- Cofactor and Prosthetic Group Metabolism: 1, 4
- Tryptophan metabolism: 1, 3
- UREA CYCLE: 1, 3

Biomass reaction Biomass reaction: 0.000215957 10-Formyltetrahydrofolate + 0.497466 L-Alanine + 0.000215957 S-Adenosyl-L-methionine + 0.286451 L-Arginine + 0.233442 L-Asparagine + 0.233442 L-Aspartate + 52.4155 ATP + 0.00504062 Calcium + 0.00504062 Chloride + 0.000557809 Coenzyme A + 9.68419e-05 Co2+ + 0.129292 CTP + 0.000686609 Cu2+ + 0.0886878 L-Cysteine + 0.0253397 DATP + 0.0261638 DCTP + 0.0261638 DGTP + 0.0253397 DTTP + 0.000215957 Flavin adenine dinucleotide oxidized + 0.00650293 Fe2+ + 0.00756142 Fe3+ + 0.254849 L-Glutamine + 0.254849 L-Glutamate + 0.59329 Glycine + 0.208303 GTP + 47.0666 H2O + 0.0917461 L-Histidine + 0.281354 L-Isoleucine + 0.189029 Potassium + 0.436303 L-Leucine + 0.332324 L-Lysine + 0.148832 L-Methionine + 0.00840103 Magnesium + 0.000215957 5,10-Methylenetetrahydrofolate + 0.000669178 Mn2+ + 9.68419e-05 Menaquinol 8 + 0.00177318 Nicotinamide adenine dinucleotide + 0.000432883 Nicotinamide adenine dinucleotide phosphate + 0.179414 L-Phenylalanine + 0.214074 L-Proline + 0.000215957 Pyridoxal 5'-phosphate + 0.000215957 Riboflavin + 0.208977 L-Serine + 0.004201 Sulfate + 0.000215957 5,6,7,8-Tetrahydrofolate + 0.000215957 Thiamine diphosphate + 0.245675 L-Threonine + 0.0550478 L-Tryptophan + 0.133541 L-Tyrosine + 0.0968419 Undecaprenyl-diphospho-N-acetylmuramoyl-(N-acetylglucosamine)-L-ala-D-glu-meso-2,6-diaminopimeloyl-D-ala-D-ala + 0.139553 UTP + 0.409798 L-Valine + 0.000330231 Zinc => 52.2462 ADP + 52.2462 H+ + 52.242 Phosphate + 0.749462 Diphosphate